Organism: Fragaria vesca
Source: MapMan bin assignment (PLAZA 5.0)

Genes assigned to this bin (2):
- FvH4_3g39170
- FvH4_7g06990

MapMan bin: Redox homeostasis > tocopherol biosynthesis > phytol kinase (VTE5)
Identifier: 10.6.7
Parent bin: Redox homeostasis > tocopherol biosynthesis
